L-phenylalanine biosynthesis in Acrocarpospora corrugata

Class: Amino-acid biosynthesis. Proteins placed by automatic annotation (unreviewed entries).

Sub-pathway: phenylpyruvate from prephenate
Step 1 of 1: prephenate dehydratase (EC 4.2.1.51). Genes: pheA (Acor_72200, A0A5M3WAU2)
  prephenate + H(+) = 3-phenylpyruvate + CO2 + H2O [RHEA:21648]
